Path2Models BMID000000140616: Phenylalanine, tyrosine and tryptophan biosynthesis
Organism: Sulfobacillus acidophilus (strain ATCC 700253 / DSM 10332 / NAL)
31 reactions and 38 genes.
The model assigns no subsystems; reactions are grouped by the KEGG pathway of their KEGG reaction, so a group may be only a fragment of its pathway. Arrows are two-way because the pipeline did not curate directions.

1. L-serine hydro-lyase [adding 1-C-(indol-3-yl)glycerol 3-phosphate; L-tryptophan and glyceraldehyde-3-phosphate-forming] (MNXR5139_i), EC 4.2.1.20
   H2O + D-glyceraldehyde 3-phosphate + L-tryptophan zwitterion <=> L-serine + (1S,2R)-1-C-(indol-3-yl)glycerol 3-phosphate(2-)  (intracellular)
   Genes: Sulac_2486 or Sulac_2487 or MetaCyc_GHYT_2533_MONOMER
   KEGG R02722

2. (1S,2R)-1-C-(indol-3-yl)glycerol 3-phosphate D-glyceraldehyde-3-phosphate-lyase (MNXR5141_i), EC 4.1.2.8, 4.2.1.20
   indole + D-glyceraldehyde 3-phosphate <=> (1S,2R)-1-C-(indol-3-yl)glycerol 3-phosphate(2-)  (intracellular)
   Genes: Sulac_2486 or MetaCyc_GHYT_2532_MONOMER or MetaCyc_GHYT_2533_MONOMER
   KEGG R02340

3. 1-(2-Carboxyphenylamino)-1-deoxy-D-ribulose-5-phosphate carboxy-lyase(cyclizing) (MNXR3091_i), EC 4.1.1.48
   H(+) + 1-(2-carboxylatophenylamino)-1-deoxy-D-ribulose 5-phosphate(3-) <=> CO(2) + H2O + (1S,2R)-1-C-(indol-3-yl)glycerol 3-phosphate(2-)  (intracellular)
   Genes: Sulac_2489 or MetaCyc_GHYT_2535_MONOMER
   KEGG R03508

4. prephenate hydro-lyase (decarboxylating; phenylpyruvate-forming) (MNXR4404_i), EC 1.3.1.12, 4.2.1.51, 4.2.1.91
   H(+) + prephenate <=> CO(2) + H2O + keto-phenylpyruvate  (intracellular)
   Genes: Sulac_1295 or MetaCyc_GHYT_1332_MONOMER
   KEGG R01373

5. L-arogenate hydro-lyase (decarboxylating; L-phenylalanine-forming) (MNXR8552_i), EC 4.2.1.51, 4.2.1.91
   H(+) + L-arogenate(1-) <=> CO(2) + H2O + L-phenylalanine  (intracellular)
   Genes: Sulac_1295
   KEGG R00691

6. Prephenate:NAD+ oxidoreductase(decarboxylating) (MNXR4402_i), EC 1.3.1.12, 1.3.1.43, 1.3.1.52
   prephenate + NAD(+) <=> NADH(2-) + CO(2) + 3-(4-hydroxyphenyl)pyruvate  (intracellular)
   Genes: Sulac_2484 or MetaCyc_GHYT_2530_MONOMER
   KEGG R01728

7. L-tyrosine:2-oxoglutarate aminotransferase (MNXR32524_i), EC 2.6.1.1, 2.6.1.5, 2.6.1.57, 2.6.1.9
   2-oxoglutarate + L-tyrosine zwitterion <=> 3-(4-hydroxyphenyl)pyruvate + L-glutamate  (intracellular)
   Genes: Sulac_1483 or Sulac_2729
   KEGG R00734

8. Prephenate:NADP+ oxidoreductase(decarboxylating) (MNXR4403_i), EC 1.3.1.13, 1.3.1.43
   CO(2) + 3-(4-hydroxyphenyl)pyruvate + NADPH <=> NADP(+) + prephenate  (intracellular)
   Genes: Sulac_2484 or MetaCyc_GHYT_2530_MONOMER
   KEGG R01730

9. Shikimate:NADP+ 3-oxidoreductase (MNXR55917_i), EC 1.1.1.25, 1.1.1.282
   H(+) + NADPH + 3-Dehydroshikimate <=> NADP(+) + shikimate  (intracellular)
   Genes: Sulac_1596 or MetaCyc_GHYT_1645_MONOMER or MetaCyc_GHYT_429_MONOMER
   KEGG R02413

10. ATP:shikimate 3-phosphotransferase (MNXR4842_i), EC 2.7.1.71
   H(+) + 3-phosphoshikimate + ADP <=> ATP + shikimate  (intracellular)
   Genes: Sulac_1598 or MetaCyc_GHYT_1647_MONOMER
   KEGG R02412

11. Shikimate:pyrroloquinoline-quinone 3-oxidoreductase (MNXR59365_i), EC 1.1.5.8, 1.1.99.25
   3-Dehydroshikimate + pyrroloquinoline quinol(3-) <=> pyrroloquinoline quinone + shikimate  (intracellular)
   Genes: Sulac_1596
   KEGG R02415

12. shikimate:NAD+ 3-oxidoreductase (MNXR56274_i), EC 1.1.1.-, 1.1.1.25, 1.1.1.282
   H(+) + NADH(2-) + 3-Dehydroshikimate <=> shikimate + NAD(+)  (intracellular)
   Genes: Sulac_1596
   KEGG R06847

13. L-phenylalanine:NAD+ oxidoreductase (deaminating) (MNXR7121_i), EC 1.4.1.20, 1.4.1.9
   H2O + NAD(+) + L-phenylalanine <=> H(+) + NADH(2-) + NH4(+) + keto-phenylpyruvate  (intracellular)
   Genes: Sulac_1483 or Sulac_2729 or MetaCyc_GHYT_2621_MONOMER
   KEGG R00688

14. L-quinate:NAD+ 3-oxidoreductase (MNXR5878_i), EC 1.1.1.24, 1.1.1.282
   H(+) + NADH(2-) + (-)-3-dehydroquinate <=> (-)-quinate + NAD(+)  (intracellular)
   Genes: MetaCyc_GHYT_429_MONOMER
   KEGG R01872

15. chorismate pyruvate-lyase (amino-accepting; anthranilate-forming) (MNXR729_i), EC 4.1.3.27
   H(+) + anthranilate + H2O + pyruvate <=> NH4(+) + chorismate(2-)  (intracellular)
   Genes: Sulac_2491 or Sulac_2492
   KEGG R00985

16. 5-O-(1-Carboxyvinyl)-3-phosphoshikimate phosphate-lyase (chorismate-forming) (MNXR1160_i), EC 4.2.3.5
   chorismate(2-) + phosphate <=> 5-O-(1-carboxylatovinyl)-3-phosphonatoshikimate  (intracellular)
   Genes: Sulac_1597 or MetaCyc_GHYT_1646_MONOMER
   KEGG R01714

17. Phosphoenolpyruvate:3-phosphoshikimate 5-O-(1-carboxyvinyl)-transferase (MNXR4464_i), EC 2.5.1.19
   3-phosphoshikimate + phosphoenolpyruvate <=> 5-O-(1-carboxylatovinyl)-3-phosphonatoshikimate + phosphate  (intracellular)
   Genes: Sulac_2483 or MetaCyc_GHYT_2529_MONOMER
   KEGG R03460

18. Chorismate pyruvate-lyase (amino-accepting) (MNXR32743_i), EC 4.1.3.27
   H(+) + anthranilate + pyruvate + L-glutamate <=> chorismate(2-) + L-glutamine zwitterion  (intracellular)
   Genes: Sulac_2491 or Sulac_2492 or MetaCyc_GHYT_2538_MONOMER
   KEGG R00986

19. Chorismate pyruvatemutase (MNXR1159_i), EC 5.4.99.5
   chorismate(2-) <=> prephenate  (intracellular)
   Genes: Sulac_1759 or MetaCyc_GHYT_1807_MONOMER
   KEGG R01715

20. L-Phenylalanine:oxygen oxidoreductase (deaminating) (MNXR10200_i), EC 1.4.3.2
   H2O + dioxygen + L-phenylalanine <=> NH4(+) + keto-phenylpyruvate + hydrogen peroxide  (intracellular)
   Genes: Sulac_1483 or Sulac_2729
   KEGG R00689

21. L-Tyrosine:oxygen oxidoreductase (deaminating) (MNXR14134_i), EC 1.4.3.2
   H(+) + H2O + dioxygen + L-tyrosine zwitterion <=> H(+) + NH4(+) + 3-(4-hydroxyphenyl)pyruvate + hydrogen peroxide  (intracellular)
   Genes: Sulac_1483 or Sulac_2729
   KEGG R00729

22. L-tyrosine:pyruvate aminotransferase (MNXR18726_i), EC 2.6.1.58
   pyruvate + L-tyrosine zwitterion <=> 3-(4-hydroxyphenyl)pyruvate + L-alanine zwitterion  (intracellular)
   Genes: Sulac_1483 or Sulac_2729
   KEGG R09254

23. L-phenylalanine:pyruvate aminotransferase (MNXR8072_i), EC 2.6.1.58
   pyruvate + L-phenylalanine <=> keto-phenylpyruvate + L-alanine zwitterion  (intracellular)
   Genes: Sulac_1483 or Sulac_2729
   KEGG R00692

24. L-Phenylalanine:2-oxoglutarate aminotransferase (MNXR32168_i), EC 2.6.1.1, 2.6.1.24, 2.6.1.42, 2.6.1.5, 2.6.1.57, 2.6.1.58, 2.6.1.60, 2.6.1.7, 2.6.1.9
   2-oxoglutarate + L-phenylalanine <=> keto-phenylpyruvate + L-glutamate  (intracellular)
   Genes: Sulac_2729 or Sulac_1483
   KEGG R00694

25. L-serine hydro-lyase (adding indole; L-tryptophan-forming) (MNXR5140_i), EC 4.2.1.122, 4.2.1.20
   H2O + L-tryptophan zwitterion <=> indole + L-serine  (intracellular)
   Genes: Sulac_2487 or Sulac_2486 or MetaCyc_GHYT_2533_MONOMER
   KEGG R00674

26. Phosphoenolpyruvate:D-erythrose-4-phosphate C-(1-carboxyvinyl)transferase (phosphate hydrolysing, 2-carboxy-2-oxoethyl-forming) (MNXR1486_i), EC 2.5.1.54, 4.1.2.15
   H2O + D-erythrose 4-phosphate(2-) + phosphoenolpyruvate <=> 7-phospho-2-dehydro-3-deoxy-D-arabino-heptonate + phosphate  (intracellular)
   Genes: Sulac_2485 or MetaCyc_GHYT_2531_MONOMER
   KEGG R01826

27. 2-Dehydro-3-deoxy-D-arabino-heptonate 7-phosphate phosphate-lyase (cyclyzing) (MNXR1594_i), EC 4.2.3.4, 4.6.1.3
   (-)-3-dehydroquinate + phosphate <=> 7-phospho-2-dehydro-3-deoxy-D-arabino-heptonate  (intracellular)
   Genes: Sulac_1599 or MetaCyc_GHYT_1648_MONOMER
   KEGG R03083

28. N-(5-Phospho-D-ribosyl)anthranilate:pyrophosphate phosphoribosyl-transferase (MNXR55047_i), EC 2.4.2.18
   anthranilate + 5-phosphoribosyl diphosphate <=> diphosphate(3-) + N-(5-phosphonato-beta-D-ribosyl)anthranilate  (intracellular)
   Genes: Sulac_2490 or MetaCyc_GHYT_2536_MONOMER or MetaCyc_GHYT_2537_MONOMER
   KEGG R01073

29. N-(5-Phospho-beta-D-ribosyl)anthranilate ketol-isomerase (MNXR4422_i), EC 5.3.1.24
   N-(5-phosphonato-beta-D-ribosyl)anthranilate <=> 1-(2-carboxylatophenylamino)-1-deoxy-D-ribulose 5-phosphate(3-)  (intracellular)
   Genes: Sulac_2488 or MetaCyc_GHYT_2534_MONOMER
   KEGG R03509

30. 3-Dehydroquinate hydro-lyase (MNXR55233_i), EC 4.2.1.10
   H2O + 3-Dehydroshikimate <=> (-)-3-dehydroquinate  (intracellular)
   Genes: Sulac_1601 or MetaCyc_GHYT_1650_MONOMER
   KEGG R03084

31. 3-dehydroshikimate hydro-lyase (MNXR55234_i), EC 4.2.1.118
   3-Dehydroshikimate <=> H2O + 3,4-dihydroxybenzoate  (intracellular)
   KEGG R01627